2-deoxy-D-ribose 1-phosphate degradation in Peptoniphilus lacrimalis 315-B

Class: Carbohydrate degradation. Proteins placed by automatic annotation (unreviewed entries).

Sub-pathway: D-glyceraldehyde 3-phosphate and acetaldehyde from 2-deoxy-alpha-D-ribose 1-phosphate
Step 2 of 2: deoxyribose-phosphate aldolase (EC 4.1.2.4). Genes: deoC (HMPREF0628_0873, D1VVU3)
  2-deoxy-D-ribose 5-phosphate = D-glyceraldehyde 3-phosphate + acetaldehyde [RHEA:12821]
